Gluconeogenesis in Mycolicibacterium duvalii

Class: Carbohydrate biosynthesis. Proteins placed by automatic annotation (unreviewed entries).

Member: phosphoenolpyruvate carboxykinase (GTP) (EC 4.1.1.32). Genes: pckG (MDUV_40960, A0A7I7K540)
  oxaloacetate + GTP = phosphoenolpyruvate + GDP + CO2 [RHEA:10388]
Member: fructose-bisphosphatase (EC 3.1.3.11). Genes: glpX (MDUV_00560, A0A7I7JTL1)
  beta-D-fructose 1,6-bisphosphate + H2O = beta-D-fructose 6-phosphate + phosphate [RHEA:11064]
Member: pyruvate, water dikinase (EC 2.7.9.2). Genes: MDUV_23080 (A0A7I7K1K7)
  pyruvate + ATP + H2O = phosphoenolpyruvate + AMP + phosphate + 2 H(+) [RHEA:11364]
Member: glucose-6-phosphate isomerase (EC 5.3.1.9). Genes: pgi (MDUV_52750, A0A7I7K8K8)
  alpha-D-glucose 6-phosphate = beta-D-fructose 6-phosphate [RHEA:11816]
Member: triose-phosphate isomerase (EC 5.3.1.1). Genes: tpiA (MDUV_16590, A0A7I7JZV4)
  D-glyceraldehyde 3-phosphate = dihydroxyacetone phosphate [RHEA:18585]
Member: pyruvate carboxylase (EC 6.4.1.1). Genes: pyc (MDUV_23640, A0A7I7K1K9)
  hydrogencarbonate + pyruvate + ATP = oxaloacetate + ADP + phosphate + H(+) [RHEA:20844]
